DNA damage response > mismatch repair (MMR) > MLH1-PMS1 heterodimer > component MLH1
Zea mays, MapMan bin assignment (MapMan store resource 537)

Identifier: 14.7.2.1
Parent bin: DNA damage response > mismatch repair (MMR) > MLH1-PMS1 heterodimer

Genes assigned to this bin (1):
- LOC103636271 (DNA mismatch repair protein MLH1)
